Phospholipid metabolism in Anaerococcus hydrogenalis ACS-025-V-Sch4

Class: Lipid metabolism. Proteins placed by automatic annotation (unreviewed entries).

Member: acyl phosphate:glycerol-3-phosphate acyltransferase (EC 2.3.1.275). Genes: plsY (HMPREF9246_0617, F0GZD5)
  an acyl phosphate + sn-glycerol 3-phosphate = a 1-acyl-sn-glycero-3-phosphate + phosphate [RHEA:34075]
Member: phosphate acyltransferase (EC 2.3.1.274). Genes: plsX (HMPREF9246_0237, F0H278)
  a fatty acyl-[ACP] + phosphate = an acyl phosphate + holo-[ACP] [RHEA:42292]
